A KEGG organism pathway
Organism: Caenibius sp. WL (Prokaryotes > Bacteria > Alphaproteobacteria > Caenibius)
The steps and any description are KEGG's general ones. This genome's genes are matched to them by orthology.
Only part of this genome's gene assignments is listed here.

[Reaction sequence 1 (genes listed for only part of it)]
1. Tetrahydrofolate <=> 5,10-Methylenetetrahydrofolate. 5,10-Methylenetetrahydrofolate + Glycine + H2O <=> Tetrahydrofolate + L-Serine (R00945, EC 2.1.2.1). Catalysed by glycine hydroxymethyltransferase: K5X80_10825.
2. 5,10-Methylenetetrahydrofolate <=> 5,10-Methenyltetrahydrofolate. 5,10-Methylenetetrahydrofolate + NADP+ <=> 5,10-Methenyltetrahydrofolate + NADPH (R01220, EC 1.5.1.5). Catalysed by methylenetetrahydrofolate dehydrogenase (NADP+) / methenyltetrahydrofolate cyclohydrolase: folD (K5X80_03420).
3. 5,10-Methenyltetrahydrofolate <=> 10-Formyltetrahydrofolate. 5,10-Methenyltetrahydrofolate + H2O <=> 10-Formyltetrahydrofolate + H+ (R01655, EC 3.5.4.9). Catalysed by methylenetetrahydrofolate dehydrogenase (NADP+) / methenyltetrahydrofolate cyclohydrolase: folD.
4. 10-Formyltetrahydrofolate <=> Tetrahydrofolate. Reaction R00943.

[Reaction sequence 2 (genes listed for only part of it)]
1. L-Methionine => S-Adenosyl-L-methionine. Orthophosphate + Diphosphate + S-Adenosyl-L-methionine <=> ATP + L-Methionine + H2O (R00177, EC 2.5.1.6). Catalysed by S-adenosylmethionine synthetase: metK (K5X80_06125).
2. S-Adenosyl-L-methionine => S-Adenosyl-L-homocysteine. Reaction R04858.
3. S-Adenosyl-L-homocysteine => L-Homocysteine. S-Adenosyl-L-homocysteine + H2O <=> Adenosine + L-Homocysteine (R00192, EC 3.13.2.1). Catalysed by adenosylhomocysteinase: ahcY (K5X80_11335).
4. L-Serine + L-Homocysteine => L-Cystathionine. Reaction R01290.

[Further reactions]
- 5-Methyltetrahydrofolate <=> Tetrahydrofolate. 5-Methyltetrahydrofolate + L-Homocysteine <=> Tetrahydrofolate + L-Methionine (R00946, EC 2.1.1.13). Catalysed by 5-methyltetrahydrofolate--homocysteine methyltransferase: K5X80_03165, metH (K5X80_03170).
- Tetrahydrofolate <=> 5,10-Methylenetetrahydrofolate. [Protein]-S8-aminomethyldihydrolipoyllysine + Tetrahydrofolate <=> Dihydrolipoylprotein + 5,10-Methylenetetrahydrofolate + Ammonia (R04125, EC 2.1.2.10). Catalysed by glycine cleavage system T protein (aminomethyltransferase): gcvT (K5X80_00655).
- 5,10-Methylenetetrahydrofolate <=> Dihydrofolate. dUMP + 5,10-Methylenetetrahydrofolate <=> Dihydrofolate + dTMP (R02101, EC 2.1.1.45). Catalysed by thymidylate synthase: thyA (K5X80_11235).
- Dihydrofolate <=> Tetrahydrofolate. Tetrahydrofolate + NAD+ <=> Dihydrofolate + NADH + H+ (R00936, EC 1.5.1.3). Catalysed by dihydrofolate reductase: K5X80_01925.
- Dihydrofolate <=> Tetrahydrofolate. Tetrahydrofolate + NADP+ <=> Dihydrofolate + NADPH + H+ (R00939, EC 1.5.1.3). Catalysed by dihydrofolate reductase: K5X80_01925.
- 5,10-Methylenetetrahydrofolate => 5-Methyltetrahydrofolate. 5-Methyltetrahydrofolate + NAD+ <=> 5,10-Methylenetetrahydrofolate + NADH + H+ (R07168, EC 1.5.1.54). Catalysed by methylenetetrahydrofolate reductase (NADH): metF (K5X80_03160).
- 5,10-Methenyltetrahydrofolate => Folinic acid. Folinic acid <=> 5,10-Methenyltetrahydrofolate + H2O (R02300, EC 2.1.2.10). Catalysed by glycine cleavage system T protein (aminomethyltransferase): gcvT.
- 5,10-Methenyltetrahydrofolate => Tetrahydrofolate. 5'-Phosphoribosylglycinamide + 5,10-Methenyltetrahydrofolate + H2O <=> 5'-Phosphoribosyl-N-formylglycinamide + Tetrahydrofolate (R04326, EC 2.1.2.2). Catalysed by phosphoribosylglycinamide formyltransferase 1: purN (K5X80_06840).
- 10-Formyltetrahydrofolate => Tetrahydrofolate. 10-Formyltetrahydrofolate + H2O <=> Formate + Tetrahydrofolate (R00944, EC 3.5.1.10). Catalysed by formyltetrahydrofolate deformylase: purU (K5X80_00525).
- 10-Formyltetrahydrofolate <=> Tetrahydrofolate. 10-Formyltetrahydrofolate + 5'-Phosphoribosylglycinamide <=> Tetrahydrofolate + 5'-Phosphoribosyl-N-formylglycinamide (R04325, EC 2.1.2.2). Catalysed by phosphoribosylglycinamide formyltransferase 1: purN.
- 10-Formyltetrahydrofolate <=> Tetrahydrofolate. 10-Formyltetrahydrofolate + 1-(5'-Phosphoribosyl)-5-amino-4-imidazolecarboxamide <=> Tetrahydrofolate + 1-(5'-Phosphoribosyl)-5-formamido-4-imidazolecarboxamide (R04560, EC 2.1.2.3). Catalysed by phosphoribosylaminoimidazolecarboxamide formyltransferase / IMP cyclohydrolase: purH (K5X80_02890).
- Folate => Tetrahydrofolate. Tetrahydrofolate + 2 NAD+ <=> Folate + 2 NADH + 2 H+ (R00937, EC 1.5.1.3). Catalysed by dihydrofolate reductase: K5X80_01925.
- Folate => Tetrahydrofolate. Tetrahydrofolate + 2 NADP+ <=> Folate + 2 NADPH + 2 H+ (R00940, EC 1.5.1.3). Catalysed by dihydrofolate reductase: K5X80_01925.
- Folate <=> Dihydrofolate. Dihydrofolate + NAD+ <=> Folate + NADH + H+ (R02235, EC 1.5.1.3). Catalysed by dihydrofolate reductase: K5X80_01925.
- Folate <=> Dihydrofolate. Dihydrofolate + NADP+ <=> Folate + NADPH + H+ (R02236, EC 1.5.1.3). Catalysed by dihydrofolate reductase: K5X80_01925.

[Other genes on the map]
- gcvPA (K5X80_00645): aminomethyl-transferring glycine dehydrogenase subunit GcvPA [K00282; EC 1.4.4.2]
- gcvPB (K5X80_00640): aminomethyl-transferring glycine dehydrogenase subunit GcvPB [K00283; EC 1.4.4.2]
- lpdA (K5X80_08295): dihydrolipoyl dehydrogenase [K00382; EC 1.8.1.4]
- lpdA (K5X80_10295): dihydrolipoyl dehydrogenase [K00382; EC 1.8.1.4]
- lpdA (K5X80_12850): dihydrolipoyl dehydrogenase [K00382; EC 1.8.1.4]
- gcvH (K5X80_00650): glycine cleavage system H protein [K02437]

This pathway is One carbon pool by folate - Caenibius sp. WL.
KEGG pathway caen00670
Class: Metabolism > Metabolism of cofactors and vitamins

[Modules complete in this genome]
- Glycine cleavage system (M00621)
